Nitrate reduction (assimilation) in Alteromonas naphthalenivorans

Class: Nitrogen metabolism. Proteins placed by automatic annotation (unreviewed entries).

Other members. Genes: ambt_15180 (F5Z4X9)
